# Viral life cycle - HIV-1 - Sulfuricaulis limicola
KEGG pathway slim03250
Organism: Sulfuricaulis limicola (Prokaryotes > Bacteria > other Gammaproteobacteria > Sulfuricaulis)
Genes are placed on KEGG's reference pathway by orthology. The organism may not use every step.
Class: Genetic Information Processing > Information processing in viruses

[Genes]
- SCL_1118: hypothetical protein [K03767; EC 5.2.1.8]
- SCL_2572: peptidylprolyl isomerase [K03767; EC 5.2.1.8]
